Organism: Ruminococcus bovis. Proteins placed by automatic annotation (unreviewed entries).

Member: acyl phosphate:glycerol-3-phosphate acyltransferase (EC 2.3.1.275). Genes: plsY (E5Z56_08230, A0A4P8XXV6)
  an acyl phosphate + sn-glycerol 3-phosphate = a 1-acyl-sn-glycero-3-phosphate + phosphate [RHEA:34075]
Member: phosphate acyltransferase (EC 2.3.1.274). Genes: plsX (E5Z56_11045, A0A4P8XY87)
  a fatty acyl-[ACP] + phosphate = an acyl phosphate + holo-[ACP] [RHEA:42292]

Pathway: phospholipid metabolism (lipid metabolism) in Ruminococcus bovis.
